L-leucine biosynthesis in Micromonospora eburnea

Class: Amino-acid biosynthesis. Proteins placed by automatic annotation (unreviewed entries).

Sub-pathway: L-leucine from 3-methyl-2-oxobutanoate
Step 1 of 4: 2-isopropylmalate synthase (EC 2.3.3.13). Genes: leuA (GA0070604_6068, A0A1C6VP36)
  3-methyl-2-oxobutanoate + acetyl-CoA + H2O = (2S)-2-isopropylmalate + CoA + H(+) [RHEA:21524]
Step 2 of 4: 3-isopropylmalate dehydratase (EC 4.2.1.33). Genes: leuC (GA0070604_1256, A0A1C6TX57), leuD (GA0070604_1257, A0A1C6TXN1)
  (2R,3S)-3-isopropylmalate = (2S)-2-isopropylmalate [RHEA:32287]
Step 4 of 4: branched-chain-amino-acid transaminase (EC 2.6.1.42). Genes: GA0070604_1234 (A0A1C6TX78)
  L-leucine + 2-oxoglutarate = 4-methyl-2-oxopentanoate + L-glutamate [RHEA:18321]
  L-isoleucine + 2-oxoglutarate = (S)-3-methyl-2-oxopentanoate + L-glutamate [RHEA:24801]
  L-valine + 2-oxoglutarate = 3-methyl-2-oxobutanoate + L-glutamate [RHEA:24813]
